A KEGG organism pathway
Organism: Chondrocystis sp. NIES-4102 (Prokaryotes > Bacteria > Cyanobacteriota > Chondrocystis)
The steps and any description are KEGG's general ones. This genome's genes are matched to them by orthology.

Reaction sequence 1:
1) Phytyl diphosphate + Homogentisate => 2-Methyl-6-phytylquinol. Phytyl diphosphate + Homogentisate <=> 2-Methyl-6-phytylquinol + Diphosphate + CO2 (R07500, EC 2.5.1.115). Catalysed by homogentisate phytyltransferase / homogentisate geranylgeranyltransferase: NIES4102_16090.
2) 2-Methyl-6-phytylquinol => 2,3-Dimethyl-5-phytylquinol. 2-Methyl-6-phytylquinol + S-Adenosyl-L-methionine <=> 2,3-Dimethyl-5-phytylquinol + S-Adenosyl-L-homocysteine (R07501, EC 2.1.1.295). Catalysed by MPBQ/MSBQ methyltransferase: NIES4102_10550.
3) 2,3-Dimethyl-5-phytylquinol <=> gamma-Tocopherol (R07502, EC 5.5.1.24). Catalysed by tocopherol cyclase: NIES4102_16140.
4) gamma-Tocopherol => alpha-Tocopherol. S-Adenosyl-L-methionine + gamma-Tocopherol <=> S-Adenosyl-L-homocysteine + alpha-Tocopherol (R07236, EC 2.1.1.95). Catalysed by tocopherol O-methyltransferase: NIES4102_02280.
5) From the product of step 1: 2-Methyl-6-phytylquinol <=> delta-Tocopherol (R07503, EC 5.5.1.24). Catalysed by tocopherol cyclase: NIES4102_16140.
6) delta-Tocopherol => beta-Tocopherol. delta-Tocopherol + S-Adenosyl-L-methionine <=> beta-Tocopherol + S-Adenosyl-L-homocysteine (R07504, EC 2.1.1.95). Catalysed by tocopherol O-methyltransferase: NIES4102_02280.
7) From the substrate of step 1: Geranylgeranyl diphosphate + Homogentisate => 6-Geranylgeranyl-2-methylbenzene-1,4-diol. Geranylgeranyl diphosphate + Homogentisate <=> Diphosphate + 6-Geranylgeranyl-2-methylbenzene-1,4-diol + CO2 (R10708, EC 2.5.1.116). Catalysed by homogentisate phytyltransferase / homogentisate geranylgeranyltransferase: NIES4102_16090.
8) 6-Geranylgeranyl-2-methylbenzene-1,4-diol => 6-Geranylgeranyl-2,3-dimethylbenzene-1,4-diol. S-Adenosyl-L-methionine + 6-Geranylgeranyl-2-methylbenzene-1,4-diol <=> S-Adenosyl-L-homocysteine + 6-Geranylgeranyl-2,3-dimethylbenzene-1,4-diol (R10710, EC 2.1.1.295). Catalysed by MPBQ/MSBQ methyltransferase: NIES4102_10550.
9) 6-Geranylgeranyl-2,3-dimethylbenzene-1,4-diol => gamma-Tocotrienol. gamma-Tocotrienol <=> 6-Geranylgeranyl-2,3-dimethylbenzene-1,4-diol (R10624, EC 5.5.1.24). Catalysed by tocopherol cyclase: NIES4102_16140.
10) gamma-Tocotrienol => alpha-Tocotrienol. S-Adenosyl-L-methionine + gamma-Tocotrienol <=> S-Adenosyl-L-homocysteine + alpha-Tocotrienol (R10491, EC 2.1.1.95). Catalysed by tocopherol O-methyltransferase: NIES4102_02280.
11) From the product of step 7: 6-Geranylgeranyl-2-methylbenzene-1,4-diol => delta-Tocotrienol. delta-Tocotrienol <=> 6-Geranylgeranyl-2-methylbenzene-1,4-diol (R10623, EC 5.5.1.24). Catalysed by tocopherol cyclase: NIES4102_16140.
12) delta-Tocotrienol => beta-Tocotrienol. S-Adenosyl-L-methionine + delta-Tocotrienol <=> S-Adenosyl-L-homocysteine + beta-Tocotrienol (R10492, EC 2.1.1.95). Catalysed by tocopherol O-methyltransferase: NIES4102_02280.

Reaction sequence 2 (genes listed for only part of it):
1) Chorismate <=> Isochorismate (R01717, EC 5.4.4.2). Catalysed by menaquinone-specific isochorismate synthase: NIES4102_21020.
2) Isochorismate => 2-Succinyl-5-enolpyruvyl-6-hydroxy-3-cyclohexene-1-carboxylate. Isochorismate + 2-Oxoglutarate <=> 2-Succinyl-5-enolpyruvyl-6-hydroxy-3-cyclohexene-1-carboxylate + CO2 (R08165, EC 2.2.1.9). Catalysed by 2-succinyl-5-enolpyruvyl-6-hydroxy-3-cyclohexene-1-carboxylate synthase: NIES4102_21030.
3) 2-Succinyl-5-enolpyruvyl-6-hydroxy-3-cyclohexene-1-carboxylate => (1R,6R)-6-Hydroxy-2-succinylcyclohexa-2,4-diene-1-carboxylate. 2-Succinyl-5-enolpyruvyl-6-hydroxy-3-cyclohexene-1-carboxylate <=> (1R,6R)-6-Hydroxy-2-succinylcyclohexa-2,4-diene-1-carboxylate + Pyruvate (R08166, EC 4.2.99.20). Catalysed by 2-succinyl-6-hydroxy-2,4-cyclohexadiene-1-carboxylate synthase: NIES4102_16500.
4) (1R,6R)-6-Hydroxy-2-succinylcyclohexa-2,4-diene-1-carboxylate => 2-Succinylbenzoate. 2-Succinylbenzoate + H2O <=> (1R,6R)-6-Hydroxy-2-succinylcyclohexa-2,4-diene-1-carboxylate (R04031, EC 4.2.1.113). Catalysed by o-succinylbenzoate synthase: NIES4102_32470.
5) 2-Succinylbenzoate => 2-Succinylbenzoyl-CoA. ATP + 2-Succinylbenzoate + CoA <=> AMP + Diphosphate + 2-Succinylbenzoyl-CoA (R04030, EC 6.2.1.26). Catalysed by o-succinylbenzoate---CoA ligase: NIES4102_00620.
6) 2-Succinylbenzoyl-CoA <=> 1,4-Dihydroxy-2-naphthoyl-CoA. 2-Succinylbenzoyl-CoA <=> 1,4-Dihydroxy-2-naphthoyl-CoA + H2O (R07263, EC 4.1.3.36). Catalysed by naphthoate synthase: menB (NIES4102_29620).
7) 1,4-Dihydroxy-2-naphthoyl-CoA => 1,4-Dihydroxy-2-naphthoate. 1,4-Dihydroxy-2-naphthoyl-CoA + H2O <=> 1,4-Dihydroxy-2-naphthoate + CoA (R07262, EC 3.1.2.28). Catalysed by 1,4-dihydroxy-2-naphthoyl-CoA hydrolase: NIES4102_00120.
8) 1,4-Dihydroxy-2-naphthoate => 2-Carboxy-1,4-naphthoquinone. Reaction R12254. No gene is listed for this step.
9) 2-Carboxy-1,4-naphthoquinone + Phytyl diphosphate => 2-Phytyl-1,4-naphthoquinone. Phytyl diphosphate + 2-Carboxy-1,4-naphthoquinone <=> 2-Phytyl-1,4-naphthoquinone + Diphosphate + CO2 (R12255, EC 2.5.1.130). Catalysed by 2-carboxy-1,4-naphthoquinone phytyltransferase: NIES4102_21010.
10) 2-Phytyl-1,4-naphthoquinone => Demethylphylloquinol. 2-Phytyl-1,4-naphthoquinone + NADPH + H+ <=> Demethylphylloquinol + NADP+ (R11061, EC 1.6.5.12). Catalysed by demethylphylloquinone reductase: NIES4102_17540.
11) Demethylphylloquinol => Phylloquinol. Demethylphylloquinol + S-Adenosyl-L-methionine <=> Phylloquinol + S-Adenosyl-L-homocysteine (R04994, EC 2.1.1.329). Catalysed by demethylphylloquinol methyltransferase: NIES4102_28550.

Further reactions:
  4-Hydroxybenzoate + all-trans-Polyprenyl diphosphate => 4-Hydroxy-3-polyprenylbenzoate. all-trans-Polyprenyl diphosphate + 4-Hydroxybenzoate <=> 4-Hydroxy-3-polyprenylbenzoate + Diphosphate (R05000, EC 2.5.1.39). Catalysed by 4-hydroxybenzoate polyprenyltransferase: NIES4102_25110.
  Chorismate <=> 4-Hydroxybenzoate. 4-Hydroxybenzoate + Pyruvate <=> Chorismate (R01302, EC 4.1.3.40). Catalysed by chorismate lyase: NIES4102_11610.
  4-Hydroxy-3-polyprenylbenzoate => 2-Polyprenylphenol. 2-Polyprenylphenol + CO2 <=> 4-Hydroxy-3-polyprenylbenzoate (R04985, EC 4.1.1.98). Catalysed by 4-hydroxy-3-polyprenylbenzoate decarboxylase: NIES4102_34850; flavin prenyltransferase: NIES4102_36200.
  2-Polyprenyl-6-methoxyphenol => 2-Methoxy-6-all-trans-polyprenyl-1,4-benzoquinol. 2-Polyprenyl-6-methoxyphenol + Oxygen <=> 2-Methoxy-6-all-trans-polyprenyl-1,4-benzoquinol + H2O (R12658, EC 1.14.13.-). Catalysed by 2-octaprenyl-6-methoxyphenol hydroxylase: NIES4102_07120.
  2-Methyl-6-solanyl-1,4-benzoquinol => Plastoquinol-9. S-Adenosyl-L-methionine + 2-Methyl-6-solanyl-1,4-benzoquinol <=> S-Adenosyl-L-homocysteine + Plastoquinol-9 (R10709, EC 2.1.1.295). Catalysed by MPBQ/MSBQ methyltransferase: NIES4102_10550.
  3-(4-Hydroxyphenyl)pyruvate => Homogentisate. 3-(4-Hydroxyphenyl)pyruvate + Oxygen <=> Homogentisate + CO2 (R02521, EC 1.13.11.27). Catalysed by 4-hydroxyphenylpyruvate dioxygenase: NIES4102_02290, hpd (NIES4102_11090).
  2-Polyprenyl-6-methoxyphenol + Oxygen <=> 2-Polyprenyl-6-methoxy-1,4-benzoquinone + H2O (R08773, EC 1.14.13.-). Catalysed by 2-octaprenyl-6-methoxyphenol hydroxylase: NIES4102_07120.

Compounds on the reference map, across all species:
L-Tyrosine; 4-Hydroxybenzoate; p-Coumaroyl-CoA; Chorismate; Geranyl diphosphate; Geranylgeranyl diphosphate; Ubiquinol; trans-Cinnamate; Homogentisate; 4-Coumarate; Menaquinone; Isochorismate; 3-(4-Hydroxyphenyl)pyruvate; Phylloquinone; alpha-Tocopherol; gamma-Tocopherol; 2-Succinylbenzoate; 4-Hydroxybenzoyl-CoA; 2-Succinylbenzoyl-CoA; Phylloquinol; 1,4-Dihydroxy-2-naphthoate; (R)-3-(4-Hydroxyphenyl)lactate; 4-(beta-D-Glucosyloxy)benzoate; all-trans-Nonaprenyl diphosphate; Phytyl diphosphate; 2-Polyprenylphenol; (1R,6R)-6-Hydroxy-2-succinylcyclohexa-2,4-diene-1-carboxylate; Menaquinol; all-trans-Polyprenyl diphosphate; 4-Hydroxy-3-polyprenylbenzoate; Vitamin K1 epoxide; Spirodilactone; Geranylhydroquinone; 2-Phytyl-1,4-naphthoquinone; delta-Tocopherol; beta-Tocopherol; alpha-Tocotrienol; beta-Tocotrienol; gamma-Tocotrienol; delta-Tocotrienol; 1,4-Dihydroxy-2-naphthoyl-CoA; 2-Methyl-6-phytylquinol; 2,3-Dimethyl-5-phytylquinol; 2-Succinyl-5-enolpyruvyl-6-hydroxy-3-cyclohexene-1-carboxylate; Plastoquinol-9; Futalosine; Dehypoxanthine futalosine; Cyclic dehypoxanthine futalosine; 1,4-Dihydroxy-6-naphthoate; Shikonin; 2-Polyprenyl-6-hydroxyphenol; 2-Polyprenyl-6-methoxyphenol; 3,4-Dihydroxy-5-polyprenylbenzoate; 3-Methoxy-4-hydroxy-5-polyprenylbenzoate; 2-Methyl-6-solanyl-1,4-benzoquinol; Geranyl-hydroxybenzoate; 3''-Hydroxy-geranylhydroquinone; Deoxyshikonin; Dihydroechinofuran; Dihydroshikonofuran; Demethylmenaquinol; 2-Methoxy-6-all-trans-polyprenyl-1,4-benzoquinol; 5-Methoxy-2-methyl-3-(all-trans-polyprenyl)benzene-1,4-diol; 2,3-Epoxymenaquinone; 6-Geranylgeranyl-2-methylbenzene-1,4-diol; 6-Geranylgeranyl-2,3-dimethylbenzene-1,4-diol; 3-[(1-Carboxyvinyl)oxy]benzoate; 6-Amino-6-deoxyfutalosine; Demethylphylloquinol; 3-Demethylubiquinol; 2-Carboxy-1,4-naphthoquinone

This pathway is Ubiquinone and other terpenoid-quinone biosynthesis - Chondrocystis sp. NIES-4102.
KEGG pathway chon00130
Class: Metabolism > Metabolism of cofactors and vitamins

Ubiquinone (UQ), also called coenzyme Q, and plastoquinone (PQ) are electron carriers in oxidative phosphorylation and photosynthesis, respectively. The quinoid nucleus of ubiquinone is derived from the shikimate pathway; 4-hydroxybenzoate is directly formed from chorismate in bacteria, while it can be formed from either chorismate or tyrosine in yeast. The following biosynthesis of terpenoid moiety involves reactions of prenylation, decarboxylation, and three hydroxylations alternating with three methylations. The order of these reactions are somewhat different between bacteria and yeast. Phylloquinone (vitamin K1), menaquinone (vitamin K2), and tocopherol (vitamin E) are fat-soluble vitamins. Phylloquinone is a compound present in all photosynthetic plants serving as a cofactor for photosystem I-mediated electron transport. Menaquinone is an obligatory component of the electron-transfer pathway in bacteria.

Modules complete in this genome:
  Tocopherol/tocotorienol biosynthesis, homogentisate + phytyl/geranylgeranyl-PP => tocopherol/tocotorienol (M00112)
  Phylloquinone biosynthesis, chorismate (+ phytyl-PP) => phylloquinol (M00932)

Related pathways:
  Oxidative phosphorylation; Phenylalanine, tyrosine and tryptophan biosynthesis; Terpenoid backbone biosynthesis
